# Cell cycle organisation > mitosis and meiosis > chromatin condensation

Organism: Oryza alta
Source: MapMan bin assignment (PLAZA 5.0)

Cell cycle organisation > mitosis and meiosis > chromatin condensation > condensin I/II complex (4):
GWHGAZTO006496, GWHGAZTO035556, GWHGAZTO058823, GWHGAZTO084467

Cell cycle organisation > mitosis and meiosis > chromatin condensation > condensin I complex (7):
GWHGAZTO045427, GWHGAZTO037876, GWHGAZTO003220, GWHGAZTO092907, GWHGAZTO086689, GWHGAZTO055595, GWHGAZTO086690

Cell cycle organisation > mitosis and meiosis > chromatin condensation > condensin II complex (6):
GWHGAZTO015369, GWHGAZTO025490, GWHGAZTO044184, GWHGAZTO067254, GWHGAZTO075456, GWHGAZTO091686

Identifier: 13.3.1
Parent bin: Cell cycle organisation > mitosis and meiosis
Child terms with annotated genes: Cell cycle organisation > mitosis and meiosis > chromatin condensation > condensin I/II complex (4); Cell cycle organisation > mitosis and meiosis > chromatin condensation > condensin I complex (7); Cell cycle organisation > mitosis and meiosis > chromatin condensation > condensin II complex (6)
